# Insect hormone biosynthesis - Chlorocebus sabaeus (green monkey)
KEGG pathway csab00981
Organism: Chlorocebus sabaeus (green monkey) (Eukaryotes > Animals > Mammals > Primates)
Genes are placed on KEGG's reference pathway by orthology. The organism may not use every step.
Class: Metabolism > Metabolism of terpenoids and polyketides

Reactions:
  2-trans,6-trans-Farnesal => Farnesoic acid. 2-trans,6-trans-Farnesal + NAD+ + H2O <=> Farnesoic acid + NADH + H+ (R08146, EC 1.2.1.3). Catalysed by aldehyde dehydrogenase (NAD+): ALDH1B1 (103219169), ALDH16A1 (103235037), ALDH2 (103239134), ALDH3A2 (103242517).
